Organism: Sphingobium herbicidovorans NBRC 16415. Proteins placed by automatic annotation (unreviewed entries).

Sub-pathway: XMP from IMP
Step 1 of 1: IMP dehydrogenase (EC 1.1.1.205). Genes: guaB (BV98_000056, A0A086PEJ0)
  IMP + NAD(+) + H2O = XMP + NADH + H(+) [RHEA:11708]

Pathway: XMP biosynthesis via de novo pathway (purine metabolism) in Sphingobium herbicidovorans NBRC 16415.
